A KEGG organism pathway
Organism: Cyanobacterium endosymbiont of Rhopalodia gibberula (Prokaryotes > Bacteria > Cyanobacteriota > unclassified Cyanobacteria)
The steps and any description are KEGG's general ones. This genome's genes are matched to them by orthology.

## Genes
* secD (RGRSB_1255): preprotein translocase subunit SecD [K03072]
* secF (RGRSB_1254): preprotein translocase subunit SecF [K03074]
* RGRSB_1304: protein translocase subunit secE/sec61 gamma [K03073]
* secG (RGRSB_1423): preprotein translocase subunit SecG [K03075]
* secY (RGRSB_0477): preprotein translocase subunit SecY [K03076]
* RGRSB_1683: putative inner membrane protein translocase component YidC [K03217]
* secA (RGRSB_0097): preprotein translocase subunit SecA [K03070; EC 7.4.2.8]
* ftsY (RGRSB_0282): cell division protein [K03110]
* ffh (RGRSB_1285): signal recognition particle protein [K03106; EC 3.6.5.4]
* tatA (RGRSB_0965): twin arginine translocase protein A [K03116]
* tatC (RGRSB_0794): Sec-independent protein translocase protein [K03118]

The pathway described above: Bacterial secretion system - Cyanobacterium endosymbiont of Rhopalodia gibberula
KEGG pathway cer03070
Class: Environmental Information Processing > Membrane transport
